Organism: Cenchrus purpureus
Source: MapMan bin assignment (PLAZA 5.0)

Genes assigned to this bin (2):
- GWHGAORA002982
- GWHGAORA016468

MapMan bin: Photosynthesis > photophosphorylation > photosystem II > PS-II complex > component PsbK
Identifier: 1.1.1.2.5
Parent bin: Photosynthesis > photophosphorylation > photosystem II > PS-II complex
